Organism: Brevibacterium mcbrellneri ATCC 49030. Proteins placed by automatic annotation (unreviewed entries).

Sub-pathway: spermidine from putrescine
Step 1 of 1: spermidine synthase (EC 2.5.1.16). Genes: speE (HMPREF0183_1239, D4YMY2)
  S-adenosyl 3-(methylsulfanyl)propylamine + putrescine = S-methyl-5'-thioadenosine + spermidine + H(+) [RHEA:12721]

Pathway: spermidine biosynthesis (amine and polyamine biosynthesis) in Brevibacterium mcbrellneri ATCC 49030.
